Ubiquinone biosynthesis in Chlamydomonas reinhardtii

Organism: Chlamydomonas reinhardtii. PlantSEED functional roles with their genes and reactions; genes were assigned by protein similarity to curated Arabidopsis enzymes.

Solanesyl diphosphate synthase (EC 2.5.1.85)
  genes: Cre13.g565650.t1.2, Cre12.g511700.t1.2
  Isopentenyldiphosphate + pendp => PPi + all-trans-Hexaprenyl diphosphate
  Isopentenyldiphosphate + Geranylgeranyl diphosphate => PPi + pendp
  Isopentenyldiphosphate + Solanesyl diphosphate => PPi + all trans Decaprenyl diphosphate
  Isopentenyldiphosphate + Farnesylfarnesylgeraniol => PPi + Solanesyl diphosphate
  Isopentenyldiphosphate + Farnesyldiphosphate => PPi + Geranylgeranyl diphosphate
  Isopentenyldiphosphate + all-trans-Heptaprenyl diphosphate => PPi + Farnesylfarnesylgeraniol
  Isopentenyldiphosphate + all-trans-Hexaprenyl diphosphate => PPi + all-trans-Heptaprenyl diphosphate
4-hydroxybenzoate polyprenyltransferase (EC 2.5.1.39)
  genes: Cre06.g291800.t1.2
  4-Hydroxybenzoate + Solanesyl diphosphate => PPi + Nonaprenyl-4-hydroxybenzoate
Ubiquinone biosynthesis monooxygenase COQ6 (EC 1.14.13.-), required for C5-hydroxylation step
  genes: Cre02.g112850.t1.1
  NADPH + O2 + H+ + Nonaprenyl-4-hydroxybenzoate => H2O + NADP + 3,4-dihydroxy-5-all-trans-nonaprenylbenzoate
3,4-dihydroxy-5-polyprenylbenzoate methyltransferase (EC 2.1.1.114)
  genes: Cre10.g423750.t1.2
  S-Adenosyl-L-methionine + 3,4-dihydroxy-5-all-trans-nonaprenylbenzoate <=> S-Adenosyl-homocysteine + H+ + 3-(3,7,11,15,19,23-nonamethyltetracosa-2,6,10,14,18,22-hexaenyl) -4-hydroxy-5-methoxy-benzoic acid
Ubiquinone/menaquinone biosynthesis methyltransferase UbiE (EC 2.1.1.-)
  genes: Cre05.g245450.t1.2
  S-Adenosyl-L-methionine + 2-methoxy-6-all trans-nonaprenyl-2-methoxy-1,4-benzoquinol <=> S-Adenosyl-homocysteine + H+ + 2-nonaprenyl-3-methyl-6-methoxy-1,4-benzoquinol
3-demethylubiquinol 3-O-methyltransferase (EC 2.1.1.64)
  genes: Cre10.g423750.t1.2
  S-Adenosyl-L-methionine + 3-demethylubiquinol-9 <=> S-Adenosyl-homocysteine + H+ + ubiquinol(9)

Class: Cofactors

MetaCyc pathways covered: ubiquinol-9 biosynthesis (eukaryotic)